MapMan bin: RNA biosynthesis > organelle machinery > RNA polymerase activities > plastid-encoded RNA polymerase (PEP) complex > regulatory co-factor components > component TAC9
Species: Triticum turgidum
Database: MapMan bin assignment (PLAZA 5.0)
Identifier: 15.6.1.2.3.3
Parent bin: RNA biosynthesis > organelle machinery > RNA polymerase activities > plastid-encoded RNA polymerase (PEP) complex > regulatory co-factor components

Genes assigned to this bin (2):
- TRITD3Av1G267060
- TRITD3Bv1G261340
